EMBL GEMs Planifilum fulgidum DSM 44945: Valine, leucine, and isoleucine metabolism
Organism: Planifilum fulgidum DSM 44945
19 reactions and 14 genes.
The model file names no subsystems; reactions are grouped by the subsystem or pathway that their identifiers have in BiGG, VMH, KEGG or MetaCyc, so a group may be only a fragment of its pathway.

1. 3-hydroxyisobutyryl-CoA hydrolase, EC 3.1.2.4
   H2O + (S)-3-Hydroxyisobutyryl-CoA => CoA + H+ + 3-Hydroxy-2-methylpropanoate  (cytosol)

2. Acetolactate synthase, EC 2.2.1.6
   H+ + 2 Pyruvate => (S)-2-Acetolactate + CO2  (cytosol)
   Genes: WP_092036765.1 and WP_092036918.1

3. Ketol-acid reductoisomerase (2,3-dihydroxy-3-methylbutanoate), EC 1.1.1.86
   (R)-2,3-Dihydroxy-3-methylbutanoate + NADP+ <=> (S)-2-Acetolactate + H+ + NADPH  (cytosol)
   Genes: WP_092036767.1

4. Acyl CoA dehydrogenase  isobutyryl CoA, EC 1.3.99.2
   O2 + 2 Isobutyryl-CoA => 2 H2O + 2 2-Methylprop-2-enoyl-CoA  (cytosol)
   Genes: WP_092035564.1 or WP_092039014.1

5. Dihydroxy-acid dehydratase (2,3-dihydroxy-3-methylbutanoate), EC 4.2.1.9
   (R)-2,3-Dihydroxy-3-methylbutanoate => 3-Methyl-2-oxobutanoate + H2O  (cytosol)
   Genes: WP_092036763.1

6. 2-isopropylmalate synthase, EC 2.3.3.13
   3-Methyl-2-oxobutanoate + Acetyl-CoA + H2O => 3-Carboxy-3-hydroxy-4-methylpentanoate + CoA + H+  (cytosol)
   Genes: WP_092036769.1

7. 2-isopropylmalate hydratase, EC 4.2.1.33
   2-Isopropylmaleate + H2O <=> 3-Carboxy-3-hydroxy-4-methylpentanoate  (cytosol)
   Genes: WP_092036478.1 or (WP_092036478.1 and WP_092036480.1)

8. Valine dehydrogenase, EC 1.4.1.23, 1.4.1.9
   H2O + NAD+ + L-Valine <=> 3-Methyl-2-oxobutanoate + H+ + NADH + Ammonium  (cytosol)
   Genes: WP_092035860.1

9. Valine transaminase, EC 2.6.1.6
   2-Oxoglutarate + L-Valine <=> 3-Methyl-2-oxobutanoate + L-Glutamate  (cytosol)
   Genes: WP_092037126.1

10. Isoleucine transaminase, EC 2.6.1.42
   2-Oxoglutarate + L-Isoleucine <=> (S)-3-Methyl-2-oxopentanoate + L-Glutamate  (cytosol)
   Genes: WP_092037126.1

11. Leucine transaminase, EC 2.6.1.67
   2-Oxoglutarate + L-Leucine <=> 4-Methyl-2-oxopentanoate + L-Glutamate  (cytosol)
   Genes: WP_092037126.1

12. L leucine dehydrogenase, EC 1.4.1.9
   H2O + L-Leucine + NAD+ <=> 4-Methyl-2-oxopentanoate + H+ + NADH + Ammonium  (cytosol)
   Genes: WP_092035860.1

13. 3-isopropylmalate dehydrogenase, EC 1.1.1.85
   3-Carboxy-2-hydroxy-4-methylpentanoate + NAD+ => 3-Carboxy-4-methyl-2-oxopentanoate + H+ + NADH  (cytosol)
   Genes: WP_092036771.1

14. 2-Oxo-4-methyl-3-carboxypentanoate decarboxylation, EC 1.1.1.85
   3-Carboxy-4-methyl-2-oxopentanoate + H+ => 4-Methyl-2-oxopentanoate + CO2  (cytosol)
   Genes: WP_092036771.1 (can also be spontaneous)

15. 3-isopropylmalate dehydratase, EC 4.2.1.33
   3-Carboxy-2-hydroxy-4-methylpentanoate <=> 2-Isopropylmaleate + H2O  (cytosol)
   Genes: WP_092036478.1 or (WP_092036478.1 and WP_092036480.1)

16. L-threonine deaminase, EC 4.3.1.19
   L-Threonine => 2-Oxobutanoate + Ammonium  (cytosol)
   Genes: WP_092037513.1 or WP_092038643.1

17. 2-aceto-2-hydroxybutanoate synthase, EC 2.2.1.6
   2-Oxobutanoate + H+ + Pyruvate => (S)-2-Aceto-2-hydroxybutanoate + CO2  (cytosol)
   Genes: WP_092036765.1 and WP_092036918.1

18. Ketol-acid reductoisomerase (2-Acetolactate), EC 1.1.1.86
   (S)-2-Aceto-2-hydroxybutanoate + H+ + NADPH <=> (R)-2,3-Dihydroxy-3-methylpentanoate + NADP+  (cytosol)
   Genes: WP_092036767.1

19. Dihydroxy-acid dehydratase (2,3-dihydroxy-3-methylpentanoate), EC 4.2.1.9
   (R)-2,3-Dihydroxy-3-methylpentanoate => (S)-3-Methyl-2-oxopentanoate + H2O  (cytosol)
   Genes: WP_092036763.1